Cell cycle organisation > DNA replication > telomere replication > telomere integrity maintenance complex > component STN1
Zea mays, MapMan bin assignment (PLAZA 5.0)

Identifier: 13.2.5.2.1
Parent bin: Cell cycle organisation > DNA replication > telomere replication > telomere integrity maintenance complex

Genes assigned to this bin (1):
- LOC100285101 (OB-fold nucleic acid binding domain containing protein)
